Organism: Roseateles saccharophilus. Proteins placed by automatic annotation (unreviewed entries).

Sub-pathway: L-homocysteine from S-adenosyl-L-homocysteine
Step 1 of 1: adenosylhomocysteinase (EC 3.13.2.1). Genes: ahcY (EV671_1012124, A0A4R3V0V1)
  S-adenosyl-L-homocysteine + H2O = L-homocysteine + adenosine [RHEA:21708]

Pathway: L-homocysteine biosynthesis (amino-acid biosynthesis) in Roseateles saccharophilus.
